One subsystem of Gut microbiome atlas model msp_0254, a genome-scale metabolic model of unclassified Lachnoclostridium (metagenomic species pangenome msp_0254): 6 reactions.
The model file names no subsystems; reactions are grouped by the subsystem or pathway that their identifiers have in BiGG, VMH, KEGG or MetaCyc, so a group may be only a fragment of its pathway.

1. D-Glucarate hydro-lyase, EC 4.2.1.40
   D-Glucarate -> H2O + 5-Dehydro-4-deoxy-D-glucarate  (cytosol)

2. L-Gulono-1,4-lactone lactonohydrolase, EC 3.1.1.17, 3.1.1.25
   H2O + L-Gulonolactone -> H+ + Gulonate  (cytosol)

3. L-Dehydroascorbate lactonohydrolase, EC 3.1.1.17
   H2O + Dehydroascorbate -> H+ + 2,3-Dioxo-L-gulonate  (cytosol)

4. D-galactarate hydro-lyase, EC 4.2.1.42
   D-Mucic acid -> H2O + 5-Dehydro-4-deoxy-D-glucarate  (cytosol)

5. rxn07489, EC 3.1.3.-
   H2O + L-Galactose 1-phosphate -> Phosphate + H+ + L-Galactose  (cytosol)

6. D-glucarate hydro-lyase, EC 4.2.1.40
   D-Glucarate -> H2O + 2-Dehydro-3-deoxy-D-glucarate  (cytosol)

Subsystem: Ascorbate and aldarate metabolism